FMN biosynthesis in Crocuta crocuta

Class: Cofactor biosynthesis. Proteins placed by automatic annotation (unreviewed entries).

Sub-pathway: FMN from riboflavin (ATP route)
Step 1 of 1: riboflavin kinase (EC 2.7.1.26). Genes: Rfk (FOF47_R15114, A0A6G1B4J9)
  riboflavin + ATP = FMN + ADP + H(+) [RHEA:14357]
